GDP-L-fucose biosynthesis II (from L-fucose)

Organism: Aquilegia coerulea
Source: AcoeruleaCyc enzyme list, placed on PMN pathways by enzyme name (computationally predicted pathway/genome database)

Reaction steps:
1. L-fucopyranose + ATP => β-L-fucose 1-phosphate + ADP + H+ (EC 2.7.1.52; FUCOKINASE-RXN)
   enzyme: L-fucokinase, encoded by Aqcoe5G467900
2. H+ + β-L-fucose 1-phosphate + GTP => GDP-β-L-fucose + diphosphate (EC 2.7.7.30; 2.7.7.30-RXN)
   enzyme: GDP-L-fucose pyrophosphorylase, encoded by Aqcoe5G467900

Genes (1): Aqcoe5G467900

Identifier: PWY-6
Synonyms: GDP-L-fucose biosynthesis (salvage pathway)
Pathway class: GDP-sugar Biosynthesis
Evidence in the reference record: author statement, experimental
References: PMID 5704313

Summary (from the reference record of this pathway):
General Information: L-Fucose is an important monosaccharide found in a diverse array of organisms. It is a carbohydrate component of bacterial lipopolysaccharides, mammalian and plant glycoproteins (such as the human antigenic glycoproteins or glycolipids of erythrocyte membranes) and various plant cell wall polysaccharides. It is found in xyloglucans and rhamnogalacturonans I and II. Fucosylation is performed by fucosyltransferases which require the activated form GDP-L-fucose (GDP-Fuc) as the donor substrate. The formation of UDP-Fuc occurs via two routes: a) a salvage pathway leading to the formation of UDP-Fuc from free L-fucose (this pathway), and b) a de novo synthesis route from GDP-D-mannose (GDP-L-fucose biosynthesis I (from GDP-D-mannose)). In plants, biosynthesis of GDP-L-fucose is thought to occur mainly through de novo synthesis. The primary role of the sugar salvage pathways is presumed to be in the recycling of sugars derived from the turnover of macromolecules such as polysaccharides, galactolipids and proteoglycans, which have sugar components. Although the presence of GDP-L-fucose pyrophosphorylase activity in sycamore cell cultures and corn roots has been suggested [PMID 5704313, 646802] no enzyme of this pathway have yet been described in plants.
